# Pyruvate metabolism - Vibrio lentus
KEGG pathway vle00620
Organism: Vibrio lentus (Prokaryotes > Bacteria > other Gammaproteobacteria > Vibrio)
Genes are placed on KEGG's reference pathway by orthology. The organism may not use every step.
Class: Metabolism > Carbohydrate metabolism

Pyruvate oxidation, pyruvate => acetyl-CoA (module M00307, complete in this genome):
1) Pyruvate + Thiamin diphosphate => 2-(alpha-Hydroxyethyl)thiamine diphosphate. Pyruvate + Thiamin diphosphate <=> 2-(alpha-Hydroxyethyl)thiamine diphosphate + CO2 (R00014, EC 1.2.4.1). Catalysed by pyruvate dehydrogenase E1 component: aceE (ISX51_04090).
2) 2-(alpha-Hydroxyethyl)thiamine diphosphate + Enzyme N6-(lipoyl)lysine <=> [Dihydrolipoyllysine-residue acetyltransferase] S-acetyldihydrolipoyllysine + Thiamin diphosphate (R03270, EC 1.2.4.1). Catalysed by pyruvate dehydrogenase E1 component: aceE.
3) [Dihydrolipoyllysine-residue acetyltransferase] S-acetyldihydrolipoyllysine <=> Acetyl-CoA + Enzyme N6-(dihydrolipoyl)lysine. Acetyl-CoA + Enzyme N6-(dihydrolipoyl)lysine <=> CoA + [Dihydrolipoyllysine-residue acetyltransferase] S-acetyldihydrolipoyllysine (R02569, EC 2.3.1.12). Catalysed by pyruvate dehydrogenase E2 component (dihydrolipoyllysine-residue acetyltransferase): aceF (ISX51_04095).
  Alternative to steps 1-3: Pyruvate => Acetyl-CoA. Pyruvate + CoA + NAD+ <=> Acetyl-CoA + CO2 + NADH + H+ (R00209, EC 1.2.1.104). Catalysed by pyruvate dehydrogenase E1 component: aceE; dihydrolipoyl dehydrogenase: ISX51_02645, lpdA (ISX51_04100); pyruvate dehydrogenase E2 component (dihydrolipoyllysine-residue acetyltransferase): aceF.
4) Enzyme N6-(dihydrolipoyl)lysine <=> Enzyme N6-(lipoyl)lysine. Enzyme N6-(dihydrolipoyl)lysine + NAD+ <=> Enzyme N6-(lipoyl)lysine + NADH + H+ (R07618, EC 1.8.1.4). Catalysed by dihydrolipoyl dehydrogenase: ISX51_02645, lpdA.

Phosphate acetyltransferase-acetate kinase pathway, acetyl-CoA => acetate (module M00579, complete in this genome):
1) Acetyl-CoA <=> Acetyl phosphate. Acetyl-CoA + Orthophosphate <=> CoA + Acetyl phosphate (R00230, EC 2.3.1.8). Catalysed by phosphate acetyltransferase: pta (ISX51_16705); phosphate acetyltransferase: pta (ISX51_06365).
2) Acetyl phosphate <=> Acetate. ATP + Acetate <=> ADP + Acetyl phosphate (R00315, EC 2.7.2.1). Catalysed by acetate kinase: ISX51_06370, ISX51_17225.

CAM (Crassulacean acid metabolism), dark (module M00168, complete in this genome):
1) Phosphoenolpyruvate + CO2 => Oxaloacetate. Orthophosphate + Oxaloacetate <=> H2O + Phosphoenolpyruvate + CO2 (R00345, EC 4.1.1.31). Catalysed by phosphoenolpyruvate carboxylase: ppc (ISX51_02685).
2) Oxaloacetate <=> (S)-Malate. (S)-Malate + NAD+ <=> Oxaloacetate + NADH + H+ (R00342, EC 1.1.1.37). Catalysed by malate dehydrogenase: mdh (ISX51_08850).

Further reactions:
  (S)-Malate <=> Pyruvate + CO2. (S)-Malate + NADP+ <=> Pyruvate + CO2 + NADPH + H+ (R00216, EC 1.1.1.40). Catalysed by malate dehydrogenase (oxaloacetate-decarboxylating)(NADP+): ISX51_02715.
  Pyruvate <=> Phosphoenolpyruvate. ATP + Pyruvate + H2O <=> AMP + Phosphoenolpyruvate + Orthophosphate (R00199, EC 2.7.9.2). Catalysed by pyruvate, water dikinase: ISX51_15675, ppsA (ISX51_21220).
  Phosphoenolpyruvate => Pyruvate. ATP + Pyruvate <=> ADP + Phosphoenolpyruvate (R00200, EC 2.7.1.40). Catalysed by pyruvate kinase: pyk (ISX51_06560), pykF (ISX51_09015).
  Acetyl phosphate => Acetate. Acetyl phosphate + H2O <=> Acetate + Orthophosphate (R00317, EC 3.6.1.7). Catalysed by acylphosphatase: yccX (ISX51_15725).
  Acetyl-CoA + Formate <=> Pyruvate. Acetyl-CoA + Formate <=> CoA + Pyruvate (R00212, EC 2.3.1.54). Catalysed by formate C-acetyltransferase: pflB (ISX51_06635).
  Acetate <=> Acetyl adenylate. ATP + Acetate <=> Diphosphate + Acetyl adenylate (R00316, EC 6.2.1.1). Catalysed by acetyl-CoA synthetase: acs (ISX51_02940).
  Acetyl adenylate <=> Acetyl-CoA. Acetyl adenylate + CoA <=> AMP + Acetyl-CoA (R00236, EC 6.2.1.1). Catalysed by acetyl-CoA synthetase: acs.
  Acetyl-CoA => Acetoacetyl-CoA. 2 Acetyl-CoA <=> CoA + Acetoacetyl-CoA (R00238, EC 2.3.1.9). Catalysed by acetyl-CoA C-acetyltransferase: ISX51_18185.
  Acetyl-CoA => (S)-Malate. (S)-Malate + CoA <=> Acetyl-CoA + H2O + Glyoxylate (R00472, EC 2.3.3.9). Catalysed by malate synthase: ISX51_16690.
  (S)-Malate <=> Pyruvate. (S)-Malate + NAD+ <=> Pyruvate + CO2 + NADH + H+ (R00214, EC 1.1.1.38). Catalysed by malate dehydrogenase (oxaloacetate-decarboxylating): ISX51_07650.
  Acetyl-CoA => Malonyl-CoA. ATP + Acetyl-CoA + HCO3- <=> ADP + Orthophosphate + Malonyl-CoA (R00742, EC 6.4.1.2). Catalysed by acetyl-CoA carboxylase, biotin carboxylase subunit: accC (ISX51_02955); acetyl-CoA carboxylase carboxyl transferase subunit alpha: accA (ISX51_05230); acetyl-CoA carboxylase carboxyl transferase subunit beta: accD (ISX51_05910); acetyl-CoA carboxylase biotin carboxyl carrier protein: accB (ISX51_02950).
  Acetyl-CoA => alpha-Isopropylmalate. alpha-Isopropylmalate + CoA <=> Acetyl-CoA + 3-Methyl-2-oxobutanoic acid + H2O (R01213, EC 2.3.3.13). Catalysed by 2-isopropylmalate synthase: leuA (ISX51_08955).
  (R)-Lactate => Pyruvate. (R)-Lactate + Acceptor <=> Pyruvate + Reduced acceptor (R00297, EC 1.1.99.6). Catalysed by D-lactate dehydrogenase: ISX51_23550.
  (R)-Lactate <=> Pyruvate. (R)-Lactate + NAD+ <=> Pyruvate + NADH + H+ (R00704, EC 1.1.1.28). Catalysed by D-lactate dehydrogenase: ISX51_21795.
  Oxaloacetate <=> Phosphoenolpyruvate. ATP + Oxaloacetate <=> ADP + Phosphoenolpyruvate + CO2 (R00341, EC 4.1.1.49). Catalysed by phosphoenolpyruvate carboxykinase (ATP): pckA (ISX51_00930).
  Phosphoenolpyruvate => Pyruvate. Nucleoside triphosphate + Pyruvate <=> NDP + Phosphoenolpyruvate (R02320, EC 2.7.1.40). Catalysed by pyruvate kinase: pyk, pykF.
  Oxaloacetate => Pyruvate. Oxaloacetate + 2 Sodium cation <=> Pyruvate + CO2 + 2 Sodium cation (R12212, EC 7.2.4.2). Catalysed by oxaloacetate decarboxylase (Na+ extruding) subunit alpha: oadA (ISX51_03965); oxaloacetate decarboxylase (Na+ extruding) subunit gamma: ISX51_03960; carboxybiotin decarboxylase: ISX51_03970.
  (S)-Malate <=> Fumarate. (S)-Malate <=> Fumarate + H2O (R01082, EC 4.2.1.2). Catalysed by fumarate hydratase, class I: ISX51_13415; fumarate hydratase, class II: ISX51_02915.
  Fumarate => Succinate. Quinone + Succinate <=> Hydroquinone + Fumarate (R02164, EC 1.3.5.1). Catalysed by succinate dehydrogenase flavoprotein subunit: frdA (ISX51_00285); succinate dehydrogenase iron-sulfur subunit: ISX51_00290; succinate dehydrogenase subunit C: frdC (ISX51_00295); succinate dehydrogenase subunit D: frdD (ISX51_00300).
  (S)-Lactate => Pyruvate. (S)-Lactate + 2 Ferricytochrome c <=> Pyruvate + 2 Ferrocytochrome c + 2 H+ (R00196, EC 1.1.2.3). Catalysed by L-lactate dehydrogenase (cytochrome): lldD (ISX51_23555).
  Acetaldehyde <=> Acetyl-CoA. Acetaldehyde + CoA + NAD+ <=> Acetyl-CoA + NADH + H+ (R00228, EC 1.2.1.10). Catalysed by acetaldehyde dehydrogenase / alcohol dehydrogenase: adhE (ISX51_06140).
  Acetaldehyde <=> Acetate. Acetaldehyde + NADP+ + H2O <=> Acetate + NADPH + H+ (R00711, EC 1.2.1.-). Catalysed by aldehyde dehydrogenase: ISX51_16115.
  Ethanol <=> Acetaldehyde. Ethanol + NAD+ <=> Acetaldehyde + NADH + H+ (R00754, EC 1.1.1.1). Catalysed by S-(hydroxymethyl)glutathione dehydrogenase / alcohol dehydrogenase: ISX51_16140; acetaldehyde dehydrogenase / alcohol dehydrogenase: adhE; alcohol dehydrogenase: yiaY (ISX51_20335).
  (R)-S-Lactoylglutathione => (R)-Lactate. (R)-S-Lactoylglutathione + H2O <=> Glutathione + (R)-Lactate (R01736, EC 3.1.2.6). Catalysed by hydroxyacylglutathione hydrolase: gloB (ISX51_05265), ISX51_07465.
  (R)-S-Lactoylglutathione <=> Methylglyoxal. (R)-S-Lactoylglutathione <=> Glutathione + Methylglyoxal (R02530, EC 4.4.1.5). Catalysed by lactoylglutathione lyase: gloA (ISX51_06190), gloA (ISX51_12205), ISX51_22270.

Other genes on the map:
  aceB (ISX51_15850): malate synthase

Modules complete in this genome:
  Phosphate acetyltransferase-acetate kinase pathway, acetyl-CoA => acetate (M00579)
  CAM (Crassulacean acid metabolism), dark (M00168)
  Pyruvate oxidation, pyruvate => acetyl-CoA (M00307)
